L-serine biosynthesis in Planococcus plakortidis

Class: Amino-acid biosynthesis. Proteins placed by automatic annotation (unreviewed entries).

Sub-pathway: L-serine from 3-phospho-D-glycerate
Step 1 of 3: phosphoglycerate dehydrogenase (EC 1.1.1.95); 2-oxoglutarate reductase (EC 1.1.1.399). Genes: BBI15_09180 (A0A1C7E9J7)
  (2R)-3-phosphoglycerate + NAD(+) = 3-phosphooxypyruvate + NADH + H(+) [RHEA:12641]
  (R)-2-hydroxyglutarate + NAD(+) = 2-oxoglutarate + NADH + H(+) [RHEA:49612]
